1-deoxy-D-xylulose 5-phosphate biosynthesis in Caloramator proteoclasticus DSM 10124

Class: Metabolic intermediate biosynthesis. Proteins placed by automatic annotation (unreviewed entries).

Sub-pathway: 1-deoxy-D-xylulose 5-phosphate from D-glyceraldehyde 3-phosphate and pyruvate
Step 1 of 1: 1-deoxy-D-xylulose-5-phosphate synthase (EC 2.2.1.7). Genes: dxs (SAMN02746091_01589, A0A1M4Y759)
  D-glyceraldehyde 3-phosphate + pyruvate + H(+) = 1-deoxy-D-xylulose 5-phosphate + CO2 [RHEA:12605]
